L-lysine biosynthesis via AAA pathway in Actibacterium mucosum KCTC 23349

Class: Amino-acid biosynthesis. Proteins placed by automatic annotation (unreviewed entries).

Sub-pathway: L-lysine from L-alpha-aminoadipate (fungal route)
Step 3 of 3: saccharopine dehydrogenase (NAD(+), L-lysine-forming) (EC 1.5.1.7). Genes: ACMU_03210 (A0A037ZPD3)
  L-saccharopine + NAD(+) + H2O = L-lysine + 2-oxoglutarate + NADH + H(+) [RHEA:12440]
